Upstream protein: Piwil1
Organism: Mus musculus (translated from human by orthology)
Modification: phosphorylation
Evidence: text mining, prediction, high-throughput screens or automatic expansion of pathway diagrams; not curated as such by hand; the effect may be indirect
Protein name: Piwi-like protein 1

Proteins and sites reported downstream:
- Stmn1: Ser16 [REACH; PMID 26317901]